EMBL GEMs Hippea alviniae EP5 r: Pentose phosphate pathway
Organism: Hippea alviniae EP5 r
5 reactions and 5 genes.
The model file names no subsystems; reactions are grouped by the subsystem or pathway that their identifiers have in BiGG, VMH, KEGG or MetaCyc, so a group may be only a fragment of its pathway.

1. Ribose-5-phosphate isomerase, EC 5.3.1.6
   Alpha-D-Ribose 5-phosphate ⇌ D-Ribulose 5-phosphate  (cytosol)
   Genes: WP_022670673.1

2. Ribulose 5-phosphate 3-epimerase, EC 5.1.3.1
   D-Ribulose 5-phosphate ⇌ D-Xylulose 5-phosphate  (cytosol)
   Genes: WP_022669757.1

3. Transketolase, EC 2.2.1.1
   Alpha-D-Ribose 5-phosphate + D-Xylulose 5-phosphate ⇌ Glyceraldehyde 3-phosphate + Sedoheptulose 7-phosphate  (cytosol)
   Genes: WP_022671167.1 and WP_022671168.1

4. Transaldolase, EC 2.2.1.2
   Glyceraldehyde 3-phosphate + Sedoheptulose 7-phosphate ⇌ D-Erythrose 4-phosphate + D-Fructose 6-phosphate  (cytosol)
   Genes: WP_022670685.1

5. Transketolase, EC 2.2.1.1
   D-Erythrose 4-phosphate + D-Xylulose 5-phosphate ⇌ D-Fructose 6-phosphate + Glyceraldehyde 3-phosphate  (cytosol)
   Genes: WP_022671167.1 and WP_022671168.1